7,8-dihydroneopterin triphosphate biosynthesis in Rugosibacter aromaticivorans

Class: Cofactor biosynthesis. Proteins placed by automatic annotation (unreviewed entries).

Sub-pathway: 7,8-dihydroneopterin triphosphate from GTP
Step 1 of 1: GTP cyclohydrolase I (EC 3.5.4.16). Genes: folE2 (PG1C_03820, A0A0C5J7A6), folE (PG1C_07280, A0A0C5JLP1)
  GTP + H2O = 7,8-dihydroneopterin 3'-triphosphate + formate + H(+) [RHEA:17473]
